EMBL GEMs Salinisphaera shabanensis E1L3A: Threonine and Lysine Metabolism
Organism: Salinisphaera shabanensis E1L3A
12 reactions and 16 genes.
The model file names no subsystems; reactions are grouped by the subsystem or pathway that their identifiers have in BiGG, VMH, KEGG or MetaCyc, so a group may be only a fragment of its pathway.

reaction | equation | compartment | EC | gene rule | PMID
Aspartate-semialdehyde dehydrogenase | L-Aspartate 4-semialdehyde + NADP+ + Phosphate ⇌ 4-Phospho-L-aspartate + H+ + NADPH | cytosol | 1.2.1.11 | WP_006912514.1 or WP_006913045.1 | -
Aspartate kinase | L-Aspartate + ATP ⇌ 4-Phospho-L-aspartate + ADP | cytosol | 2.7.2.4 | WP_006915101.1 | -
L-allo-threonine dehydrogenase | L-Allo-threonine + NADP+ ⇌ L-2-Amino-3-oxobutanoate + H+ + NADPH | cytosol | 1.1.1.381 | WP_006912497.1 or WP_006913972.1 | -
Dihydrodipicolinate synthase | L-Aspartate 4-semialdehyde + Pyruvate → 2,3-Dihydrodipicolinate + H+ + 2 H2O | cytosol | - | WP_006913513.1 or WP_084623672.1 | -
Dihydrodipicolinate reductase (NADPH) | 2,3-Dihydrodipicolinate + H+ + NADPH → NADP+ + 2,3,4,5-Tetrahydrodipicolinate | cytosol | 1.3.1.26 | WP_021031699.1 | -
Tetrahydrodipicolinate succinylase | H2O + Succinyl-CoA + 2,3,4,5-Tetrahydrodipicolinate → CoA + N-Succinyl-2-L-amino-6-oxoheptanedioate | cytosol | 2.3.1.117 | WP_006911883.1 | -
Succinyldiaminopimelate transaminase | 2-Oxoglutarate + N-Succinyl-LL-2,6-diaminoheptanedioate ⇌ L-Glutamate + N-Succinyl-2-L-amino-6-oxoheptanedioate | cytosol | 2.6.1.17 | WP_006911882.1 or WP_006912386.1 | -
Homoserine kinase | ATP + L-Homoserine → ADP + H+ + O-Phospho-L-homoserine | cytosol | 2.7.1.39 | WP_006915151.1 | -
Threonine synthase | H2O + O-Phospho-L-homoserine → Phosphate + L-Threonine | cytosol | 4.2.3.1 | WP_006911848.1 | -
Succinyl-diaminopimelate desuccinylase | H2O + N-Succinyl-LL-2,6-diaminoheptanedioate → LL-2,6-Diaminoheptanedioate + Succinate | cytosol | 3.5.1.18 | WP_006911885.1 | -
Diaminopimelate epimerase | LL-2,6-Diaminoheptanedioate ⇌ Meso-2,6-Diaminoheptanedioate | cytosol | 5.1.1.7 | WP_021031403.1 | -
Diaminopimelate decarboxylase | Meso-2,6-Diaminoheptanedioate + H+ → CO2 + L-Lysine | cytosol | 4.1.1.20 | WP_006914408.1 | -

Genes: WP_006912514.1, WP_006913045.1, WP_006915101.1, WP_006912497.1, WP_006913972.1, WP_006914408.1, WP_021031403.1, WP_021031699.1, WP_006913513.1, WP_084623672.1, WP_006915151.1, WP_006911885.1, WP_006911882.1, WP_006912386.1, WP_006911883.1, WP_006911848.1